A KEGG organism pathway
Organism: Marinobacter psychrophilus (Prokaryotes > Bacteria > other Gammaproteobacteria > Marinobacter)
The steps and any description are KEGG's general ones. This genome's genes are matched to them by orthology.

Reaction sequence 1:
Step 1: Carbamoyl phosphate + L-Ornithine => L-Citrulline. Carbamoyl phosphate + L-Ornithine <=> Orthophosphate + L-Citrulline (R01398, EC 2.1.3.3). Catalysed by ornithine carbamoyltransferase: ABA45_00965, ABA45_04805.
Step 2: L-Citrulline + L-Aspartate => N-(L-Arginino)succinate. ATP + L-Citrulline + L-Aspartate <=> AMP + Diphosphate + N-(L-Arginino)succinate (R01954, EC 6.3.4.5). Catalysed by argininosuccinate synthase: ABA45_04905.
Step 3: N-(L-Arginino)succinate => L-Arginine + Fumarate. N-(L-Arginino)succinate <=> Fumarate + L-Arginine (R01086, EC 4.3.2.1). Catalysed by argininosuccinate lyase: ABA45_02625.

Reaction sequence 2 (genes listed for only part of it):
Step 1: L-Glutamate => N-Acetyl-L-glutamate. Acetyl-CoA + L-Glutamate <=> CoA + N-Acetyl-L-glutamate (R00259, EC 2.3.1.1). Catalysed by glutamate N-acetyltransferase / amino-acid N-acetyltransferase: argJ (ABA45_04105); amino-acid N-acetyltransferase: ABA45_16665.
Step 2: N-Acetyl-L-glutamate => N-Acetyl-L-glutamate 5-phosphate. ATP + N-Acetyl-L-glutamate <=> ADP + N-Acetyl-L-glutamate 5-phosphate (R02649, EC 2.7.2.8). Catalysed by acetylglutamate kinase: ABA45_16680.
Step 3: N-Acetyl-L-glutamate 5-phosphate => N-Acetyl-L-glutamate 5-semialdehyde. N-Acetyl-L-glutamate 5-semialdehyde + Orthophosphate + NADP+ <=> N-Acetyl-L-glutamate 5-phosphate + NADPH + H+ (R03443, EC 1.2.1.38). Catalysed by N-acetyl-gamma-glutamyl-phosphate reductase: ABA45_03050.
Step 4: N-Acetyl-L-glutamate 5-semialdehyde => N-Acetylornithine. Reaction R02283. No gene is listed for this step.
Step 5: N-Acetylornithine + Carbamoyl phosphate => N-Acetyl-L-citrulline. Reaction R07245. No gene is listed for this step.
Step 6: N-Acetyl-L-citrulline => L-Citrulline. N-Acetyl-L-citrulline + H2O <=> Acetate + L-Citrulline (R09107, EC 3.5.1.16). Catalysed by acetylornithine deacetylase: ABA45_15455, ABA45_16670.
Step 7: L-Citrulline + L-Aspartate => N-(L-Arginino)succinate. Reaction R01954 (ABA45_04905), as in step 2 of reaction sequence 1.
Step 8: N-(L-Arginino)succinate => L-Arginine + Fumarate. Reaction R01086 (ABA45_02625), as in step 3 of reaction sequence 1.

Reaction sequence 3 (genes listed for only part of it):
Step 1: L-Glutamate => N-Acetyl-L-glutamate. Reaction R00259 (argJ, ABA45_16665), as in step 1 of reaction sequence 2.
Step 2: N-Acetyl-L-glutamate => N-Acetyl-L-glutamate 5-phosphate. Reaction R02649 (ABA45_16680), as in step 2 of reaction sequence 2.
Step 3: N-Acetyl-L-glutamate 5-phosphate => N-Acetyl-L-glutamate 5-semialdehyde. Reaction R03443 (ABA45_03050), as in step 3 of reaction sequence 2.
Step 4: N-Acetyl-L-glutamate 5-semialdehyde => N-Acetylornithine. Reaction R02283. No gene is listed for this step.
Step 5: N-Acetylornithine => L-Ornithine. N-Acetylornithine + H2O <=> Acetate + L-Ornithine (R00669, EC 3.5.1.16). Catalysed by acetylornithine deacetylase: ABA45_15455, ABA45_16670. Alternatively: N-Acetylornithine + L-Glutamate <=> L-Ornithine + N-Acetyl-L-glutamate (R02282, EC 2.3.1.35). Catalysed by glutamate N-acetyltransferase / amino-acid N-acetyltransferase: argJ.

Reaction sequence 4 (genes listed for only part of it):
Step 1: Ammonia => L-Glutamine. ATP + L-Glutamate + Ammonia <=> ADP + Orthophosphate + L-Glutamine (R00253, EC 6.3.1.2). Catalysed by glutamine synthetase: ABA45_01825, glnA (ABA45_03375), ABA45_15375.
Step 2: L-Glutamine => Carbamoyl phosphate. 2 ATP + L-Glutamine + HCO3- + H2O <=> 2 ADP + Orthophosphate + L-Glutamate + Carbamoyl phosphate (R00575, EC 6.3.5.5). Catalysed by carbamoyl-phosphate synthase large subunit: carB (ABA45_15850); carbamoyl-phosphate synthase small subunit: ABA45_15855.
Step 3: Carbamoyl phosphate => L-Citrulline. Reaction R01398 (ABA45_00965, ABA45_04805), as in step 1 of reaction sequence 1.
Step 4: L-Citrulline => N-(L-Arginino)succinate. Reaction R01954 (ABA45_04905), as in step 2 of reaction sequence 1.
Step 5: N-(L-Arginino)succinate => L-Arginine. Reaction R01086 (ABA45_02625), as in step 3 of reaction sequence 1.
Step 6: L-Arginine => CO2 + Ammonia. Reaction R13308. No gene is listed for this step.

Further reactions:
* L-Glutamate <=> Ammonia. L-Glutamate + NAD+ + H2O <=> 2-Oxoglutarate + Ammonia + NADH + H+ (R00243, EC 1.4.1.2). Catalysed by glutamate dehydrogenase: ABA45_05415.
* Ammonia <=> Carbamoyl phosphate. ATP + Ammonia + HCO3- <=> ADP + Carbamoyl phosphate + H2O (R00150, EC 2.7.2.2). Catalysed by carbamate kinase: ABA45_00960.
* L-Arginine <=> L-Citrulline. L-Arginine + H2O <=> L-Citrulline + Ammonia (R00552, EC 3.5.3.6). Catalysed by arginine deiminase: ABA45_00970.
* L-Glutamine => Ammonia. L-Glutamine + H2O <=> L-Glutamate + Ammonia (R00256, EC 6.3.5.5). Catalysed by carbamoyl-phosphate synthase large subunit: carB; carbamoyl-phosphate synthase small subunit: ABA45_15855.
* Urea <=> Urea-1-carboxylate. ATP + Urea + HCO3- <=> ADP + Orthophosphate + Urea-1-carboxylate (R00774, EC 6.3.4.6). Catalysed by urea/guanidine carboxylase: ABA45_15360.
* Urea-1-carboxylate => CO2. Urea-1-carboxylate + H2O <=> 2 CO2 + 2 Ammonia (R00005, EC 3.5.1.54). Catalysed by allophanate hydrolase: ABA45_15395, ABA45_15440.
* Urea => Ammonia + HCO3-. Urea + 2 H2O <=> HCO3- + 2 Ammonia (R13420, EC 3.5.1.5). Catalysed by urease subunit alpha: ureC (ABA45_08990), ureC (ABA45_14230); urease subunit beta: ureB (ABA45_14235); urease subunit gamma: ureA (ABA45_14240); urease subunit gamma/beta: ABA45_08985.
* 2-Oxoglutarate => L-Glutamate. L-Alanine + 2-Oxoglutarate <=> Pyruvate + L-Glutamate (R00258, EC 2.6.1.2). Catalysed by alanine-synthesizing transaminase: ABA45_11205.
* 2-Oxoglutarate => L-Glutamate. L-Aspartate + 2-Oxoglutarate <=> Oxaloacetate + L-Glutamate (R00355, EC 2.6.1.1). Catalysed by aspartate aminotransferase: ABA45_07220.

Name of this pathway: Arginine biosynthesis - Marinobacter psychrophilus
KEGG pathway mpq00220
Class: Metabolism > Amino acid metabolism

Modules complete in this genome:
* Arginine biosynthesis, ornithine => arginine (M00844)
